Adlercreutzia equolifaciens subsp. celatus DSM 18785
====================================================

Carbohydrate-active enzymes of this genome, by CAZy family (locus or protein name [GenBank protein]).
Taxonomy ID: 1121021
Lineage: cellular organisms; Bacteria; Bacillati; Actinomycetota; Coriobacteriia; Eggerthellales; Eggerthellaceae; Adlercreutzia; Adlercreutzia equolifaciens; Adlercreutzia equolifaciens subsp. celatus
Glycoside Hydrolases (GH) in 8 proteins; GlycosylTransferases (GT) in 14 proteins; Polysaccharide Lyases (PL) in 1 proteins; Carbohydrate Esterases (CE) in 1 proteins; Carbohydrate-Binding Modules (CBM) in 1 proteins

GH2 (1): ADLECEL_17560 [BCS57871.1]
GH3 (1): ADLECEL_21160 [BCS58231.1]
GH5+CBM2 (1): ADLECEL_05630 [BCS56678.1]
GH25 (1): ADLECEL_22440 [BCS58359.1]
GH25+GH73 (1): ADLECEL_07400 [BCS56855.1]
GH73 (2): ADLECEL_06730 [BCS56788.1]; ADLECEL_00800 [BCS56195.1]
GT2 (6): ADLECEL_09250 [BCS57040.1]; ADLECEL_09110 [BCS57026.1]; ADLECEL_07210 (GgaB) [BCS56836.1]; ADLECEL_06990 [BCS56814.1]; ADLECEL_07350 [BCS56850.1]; ADLECEL_10750 [BCS57190.1]
GT4 (2): ADLECEL_07090 [BCS56824.1]; ADLECEL_07060 [BCS56821.1]
GT28 (2): ADLECEL_09240 [BCS57039.1]; ADLECEL_15260 (MurG) [BCS57641.1]
GT51 (1): ADLECEL_03100 [BCS56425.1]
GT119 (3): ADLECEL_09400 [BCS57055.1]; ADLECEL_15270 [BCS57642.1]; ADLECEL_23150 [BCS58430.1]
PL12 (1): ADLECEL_07070 (fragment) [BCS56822.1]
CE4 (1): ADLECEL_06570 [BCS56772.1]